# RNA processing > RNA modification > acetylation

Organism: Musa acuminata
Source: MapMan bin assignment (PLAZA 5.0)

RNA processing > RNA modification > acetylation > tRNA/rRNA cytidine acetyltransferase (1):
Ma03_g33430

RNA processing > RNA modification > acetylation > adaptor protein (1):
Ma01_g05030

Identifier: 16.5.9
Parent bin: RNA processing > RNA modification
Child terms with annotated genes: RNA processing > RNA modification > acetylation > tRNA/rRNA cytidine acetyltransferase (1); RNA processing > RNA modification > acetylation > adaptor protein (1)
